# Ldhd
Organism: Rattus norvegicus (translated from human by orthology)
Evidence: text mining, prediction, high-throughput screens or automatic expansion of pathway diagrams; not curated as such by hand
Identifier: A0A0G2K1W9

Text-mined or predicted regulation:
Transcription factors without a cited paper, each regulates transcription of Ldhd: A0A8I5ZMQ8, Egr1, Esr1 [PAZAR, DoRothEA confidence D]; Hnf4a [ARACNe-GTEx, PAZAR, DoRothEA confidence D]; Setdb1 [ENCODE-proximal]